Chromatin organisation > nucleosome remodeling > ISWI chromatin remodeling complexes > shared ATPase component (CHR11/CHR17)
Dioscorea dumetorum, MapMan bin assignment (PLAZA 5.0)

Identifier: 12.4.2.1
Parent bin: Chromatin organisation > nucleosome remodeling > ISWI chromatin remodeling complexes

Genes assigned to this bin (2):
- DDU272G0335
- DDU337G0005
